Bacterial cellulose biosynthesis in Paraburkholderia dinghuensis

Class: Glycan metabolism. Proteins placed by automatic annotation (unreviewed entries).

Member: cellulose synthase (UDP-forming) (EC 2.4.1.12). Genes: D1Y85_26490 (A0A3N6MWX6)
  [(1->4)-beta-D-glucosyl](n) + UDP-alpha-D-glucose = [(1->4)-beta-D-glucosyl](n+1) + UDP + H(+) [RHEA:19929]
Other members. Genes: bcsB (D1Y85_26495, A0A3N6MPI8), D1Y85_26505 (A0A3N6NK12)
